Organism: Haloarcula taiwanensis. Proteins placed by automatic annotation (unreviewed entries).

Sub-pathway: L-leucine from 3-methyl-2-oxobutanoate
Step 2 of 4: 3-isopropylmalate dehydratase (EC 4.2.1.33). Genes: BVU17_05250 (A0A2H4ZWV2), leuC (BVU17_05245, A0A2H4ZWZ1)
  (2R,3S)-3-isopropylmalate = (2S)-2-isopropylmalate [RHEA:32287]
Step 4 of 4: branched-chain-amino-acid transaminase (EC 2.6.1.42). Genes: ilvE (BVU17_01575, A0A2H4ZUX6)
  L-isoleucine + 2-oxoglutarate = (S)-3-methyl-2-oxopentanoate + L-glutamate [RHEA:24801]
  L-valine + 2-oxoglutarate = 3-methyl-2-oxobutanoate + L-glutamate [RHEA:24813]
  L-leucine + 2-oxoglutarate = 4-methyl-2-oxopentanoate + L-glutamate [RHEA:18321]

Pathway: L-leucine biosynthesis (amino-acid biosynthesis) in Haloarcula taiwanensis.
